Pathway: Styrene degradation - Aquitalea magnusonii
KEGG pathway amah00643
Organism: Aquitalea magnusonii (Prokaryotes > Bacteria > Betaproteobacteria > Aquitalea)
Genes are placed on KEGG's reference pathway by orthology. The organism may not use every step.
Class: Metabolism > Xenobiotics biodegradation and metabolism

## Reactions
* Homogentisate => 4-Maleylacetoacetate. Homogentisate + Oxygen <=> 4-Maleylacetoacetate (R02519, EC 1.13.11.5). Catalysed by homogentisate 1,2-dioxygenase: DLM_3354.
* 4-Maleylacetoacetate <=> 4-Fumarylacetoacetate (R03181, EC 5.2.1.2). Catalysed by maleylacetoacetate isomerase: DLM_3352.
* 4-Fumarylacetoacetate => Fumarate + Acetoacetate. Acetoacetate + Fumarate <=> 4-Fumarylacetoacetate + H2O (R01364, EC 3.7.1.2). Catalysed by fumarylacetoacetate (FAA) hydrolase: DLM_3353.
* Acrylamide => Acrylic acid. Acrylic acid + Ammonia <=> Acrylamide + H2O (R05551, EC 3.5.1.4). Catalysed by amidase: DLM_4534, DLM_2482, DLM_0266.
* Phenylacetaldehyde => Phenylacetic acid. Phenylacetaldehyde + NAD+ + H2O <=> Phenylacetic acid + NADH + H+ (R02536, EC 1.2.1.39). Catalysed by phenylacetaldehyde dehydrogenase: DLM_0622.
* 2-Phenylacetamide => Phenylacetic acid. 2-Phenylacetamide + H2O <=> Phenylacetic acid + Ammonia (R02540, EC 3.5.1.4). Catalysed by amidase: DLM_4534, DLM_2482, DLM_0266.
